Organism: Zoysia japonica ssp. nagirizaki
Source: MapMan bin assignment (PLAZA 5.0)

Genes assigned to this bin (4):
Zjn_sc00001.1.g01240.1.sm.mkhc, Zjn_sc00002.1.g01660.1.sm.mkhc, Zjn_sc00003.1.g00760.1.sm.mkhc, Zjn_sc00014.1.g00770.1.sm.mk

MapMan bin: Protein biosynthesis > ribosome biogenesis > small ribosomal subunit (SSU) > SSU proteome > component RPS21
Identifier: 17.1.3.1.23
Parent bin: Protein biosynthesis > ribosome biogenesis > small ribosomal subunit (SSU) > SSU proteome
